Organism: Oryza alta
Source: MapMan bin assignment (PLAZA 5.0)

Genes assigned to this bin (2):
- GWHGAZTO063524
- GWHGAZTO011418

MapMan bin: Lipid metabolism > phytosterol biosynthesis > plant sterol pathway > cyclopropylsterol isomerase (CPI)
Identifier: 5.5.1.8
Parent bin: Lipid metabolism > phytosterol biosynthesis > plant sterol pathway
